One subsystem of AGORA2 Mobiluncus curtisii ATCC 51333, a genome-scale metabolic model of Mobiluncus curtisii ATCC 51333, version 2.01: 12 reactions and 16 genes.
Reactions are grouped by the subsystem they have in other AGORA2 strains.

1. adenylsuccinate lyase, EC 4.3.2.2
   N6-(1,2-Dicarboxyethyl)-AMP ⇌ AMP + Fumarate  (cytoplasm)
   Genes: WP_004008701.1 or HMPREF0388_RS01215 or WP_004008701.1 or HMPREF0388_RS01215
   Rhea 16856; KEGG R01083; MetaNetX MNXR95493

2. adenylosuccinate lyase, EC 4.3.2.2
   (S)-2-[5-Amino-1-(5-phospho-D-ribosyl)imidazole-4-carboxamido]succinate ⇌ 5-Amino-1-(5-Phospho-D-ribosyl)imidazole-4-carboxamide + Fumarate  (cytoplasm)
   Genes: WP_004008701.1 or HMPREF0388_RS01215 or WP_004008701.1 or HMPREF0388_RS01215
   MetaNetX MNXR95494

3. Phosphoribosylaminoimidazolecarboxamide Formyltransferase, EC 2.1.2.3
   10-Formyltetrahydrofolate + 5-Amino-1-(5-Phospho-D-ribosyl)imidazole-4-carboxamide ⇌ 5-Formamido-1-(5-phospho-D-ribosyl)imidazole-4-carboxamide + 5,6,7,8-Tetrahydrofolate  (cytoplasm)
   Genes: 887326.3.460_12.peg
   Rhea 22195; KEGG R04560; MetaNetX MNXR95639

4. IMP Cyclohydrolase, EC 2.1.2.3, 3.5.4.10
   H2O + IMP ⇌ 5-Formamido-1-(5-phospho-D-ribosyl)imidazole-4-carboxamide  (cytoplasm)
   Genes: 887326.3.460_12.peg
   Rhea 18448; KEGG R01127; MetaNetX MNXR100783

5. Glutamine Phosphoribosyldiphosphate Amidotransferase, EC 2.4.2.14
   L-glutamine + H2O + 5-Phospho-alpha-D-ribose 1-diphosphate → L-glutamate + Diphosphate + 5-Phospho-beta-D-ribosylamine  (cytoplasm)
   Genes: 887326.3.1020.peg
   Rhea 14908; KEGG R01072; MetaNetX MNXR100287

6. phosphoribosylglycinamide synthetase, EC 6.3.4.13
   ATP + Glycine + 5-Phospho-beta-D-ribosylamine → ADP + N1-(5-Phospho-D-ribosyl)glycinamide + H+ + phosphate  (cytoplasm)
   Genes: 887326.3.955.peg
   MetaNetX MNXR69784

7. phosphoribosylglycinamide formyltransferase, irreversible, EC 2.1.2.2
   10-Formyltetrahydrofolate + N1-(5-Phospho-D-ribosyl)glycinamide → N2-Formyl-N1-(5-phospho-D-ribosyl)glycinamide + H+ + 5,6,7,8-Tetrahydrofolate  (cytoplasm)
   Genes: 887326.3.1375_4.peg or 887326.3.461_3.peg
   MetaNetX MNXR2551

8. Phosphoribosylformylglycinamidine Synthase, EC 6.3.5.3
   ATP + N2-Formyl-N1-(5-phospho-D-ribosyl)glycinamide + L-glutamine + H2O → ADP + 2-(Formamido)-N1-(5-phospho-D-ribosyl)acetamidine + L-glutamate + H+ + phosphate  (cytoplasm)
   Genes: 887326.3.1002_7.peg or 887326.3.1003_6.peg or 887326.3.1004_5.peg
   MetaNetX MNXR103165

9. phosphoribosylaminoimidazole synthase, EC 6.3.3.1
   ATP + 2-(Formamido)-N1-(5-phospho-D-ribosyl)acetamidine → ADP + 5-amino-1-(5-phospho-D-ribosyl)imidazole + 2 H+ + phosphate  (cytoplasm)
   Genes: 887326.3.1021_8.peg
   MetaNetX MNXR103157

10. Phosphoribosylaminoimidazole carboxylase, EC 4.1.1.21
   5-amino-1-(5-phospho-D-ribosyl)imidazole + ATP + Bicarbonate → 5-amino-1-(5-phospho-D-ribosyl)imidazole-4-carboxylate + ADP + H+ + phosphate  (cytoplasm)
   Genes: 887326.3.1134_9.peg or 887326.3.1135_22.peg
   MetaNetX MNXR79878

11. phosphoribosylaminoimidazolesuccinocarboxamide synthase, EC 6.3.2.6
   5-amino-1-(5-phospho-D-ribosyl)imidazole-4-carboxylate + L-aspartate + ATP → (S)-2-[5-Amino-1-(5-phospho-D-ribosyl)imidazole-4-carboxamido]succinate + ADP + H+ + phosphate  (cytoplasm)
   Genes: 887326.3.1001_10.peg
   MetaNetX MNXR103158

12. GAR transformylase-T, EC 2.1.2.-
   ATP + Formate + N1-(5-Phospho-D-ribosyl)glycinamide → ADP + N2-Formyl-N1-(5-phospho-D-ribosyl)glycinamide + H+ + phosphate  (cytoplasm)
   Genes: HMPREF0388_RS03890 or WP_004009230.1
   MetaNetX MNXR2552

Subsystem: Purine synthesis